Organism: Medicago truncatula
Source: MapMan bin assignment (PLAZA 5.0)

Genes assigned to this bin (1):
- Medtr1g096170

MapMan bin: RNA processing > RNA surveillance > exosome complex > associated co-factor activities > Nuclear Exosome Targeting (NEXT) activation complex > component RBM7
Identifier: 16.4.1.2.3.2
Parent bin: RNA processing > RNA surveillance > exosome complex > associated co-factor activities > Nuclear Exosome Targeting (NEXT) activation complex
